PpGpp biosynthesis in Paenibacillus crassostreae

Class: Purine metabolism. Proteins placed by automatic annotation (unreviewed entries).

Sub-pathway: ppGpp from GTP
Step 1 of 2: GTP diphosphokinase (EC 2.7.6.5). Genes: PNBC_14000 (A0A167CHI6)
  GTP + ATP = guanosine 3'-diphosphate 5'-triphosphate + AMP [RHEA:22088]

Not placed at a step:
Other members. Genes: PNBC_21315 (A0A167AJF1), PNBC_06155 (A0A167G5F6)
